Peptide metabolism in Lachnospiraceae nov ERR1022342
Subsystem of AGORA2 Lachnospiraceae nov ERR1022342, a genome-scale metabolic model of Lachnospiraceae nov ERR1022342, version 2.01. It holds 18 reactions and 3 genes.
Reactions are grouped by the subsystem they have in other AGORA2 strains.

1. Hydrolysis of L-alanyl-L-aspartate (ALAASP1c), EC 3.4.11.23
   L-alanyl-L-aspartate + Water <=> L-alanine + L-aspartate  (cytoplasm)
   Genes: ERR1022342.contigs.RAST.CDS.895 or ERR1022342.contigs.RAST.CDS.1788 or ERR1022342.contigs.RAST.CDS.1312

2. Hydrolysis of L-alanyl-L-glutamine (ALAGLN1c), EC 3.4.11.23
   L-alanyl-L-glutamine + Water <=> L-alanine + L-glutamine  (cytoplasm)
   Genes: ERR1022342.contigs.RAST.CDS.895 or ERR1022342.contigs.RAST.CDS.1788 or ERR1022342.contigs.RAST.CDS.1312

3. Hydrolysis of L-alanyl-L-glutamate (ALAGLU1c), EC 3.4.11.23
   L-alanyl-L-glutamate + Water <=> L-alanine + L-glutamate  (cytoplasm)
   Genes: ERR1022342.contigs.RAST.CDS.1788 or ERR1022342.contigs.RAST.CDS.895 or ERR1022342.contigs.RAST.CDS.1312

4. Hydrolysis of L-alanylglycine (ALAGLY1c), EC 3.4.11.23
   L-alanylglycine + Water <=> L-alanine + Glycine  (cytoplasm)
   Genes: ERR1022342.contigs.RAST.CDS.895 or ERR1022342.contigs.RAST.CDS.1788 or ERR1022342.contigs.RAST.CDS.1312

5. Hydrolysis of L-alanyl-L-histidine (ALAHIS1c), EC 3.4.11.23
   L-alanyl-L-histidine + Water <=> L-alanine + L-histidine  (cytoplasm)
   Genes: ERR1022342.contigs.RAST.CDS.1788 or ERR1022342.contigs.RAST.CDS.895 or ERR1022342.contigs.RAST.CDS.1312

6. Hydrolysis of L-alanyl-L-leucine (ALALEU1c), EC 3.4.11.23
   L-alanyl-L-leucine + Water <=> L-alanine + L-leucine  (cytoplasm)
   Genes: ERR1022342.contigs.RAST.CDS.895 or ERR1022342.contigs.RAST.CDS.1788 or ERR1022342.contigs.RAST.CDS.1312

7. Hydrolysis of L-alanyl-L-threonine (ALATHR1c), EC 3.4.11.23
   L-alanyl-L-threonine + Water <=> L-alanine + L-threonine  (cytoplasm)
   Genes: ERR1022342.contigs.RAST.CDS.895 or ERR1022342.contigs.RAST.CDS.1788 or ERR1022342.contigs.RAST.CDS.1312

8. Hydrolysis of L-methionyl-L-alanine (METALA1c), EC 3.4.11.23
   Water + L-methionyl-L-alanine <=> L-alanine + L-methionine  (cytoplasm)
   Genes: ERR1022342.contigs.RAST.CDS.895 or ERR1022342.contigs.RAST.CDS.1788 or ERR1022342.contigs.RAST.CDS.1312

9. Hydrolysis of Glycyl-L-methionine (GLYMET1c), EC 3.4.11.23
   Glycyl-L-methionine + Water <=> Glycine + L-methionine  (cytoplasm)
   Genes: ERR1022342.contigs.RAST.CDS.895 or ERR1022342.contigs.RAST.CDS.1788 or ERR1022342.contigs.RAST.CDS.1312

10. Hydrolysis of Glycyl-L-asparagine (GLYASN1c), EC 3.4.11.23
   Glycyl-L-asparagine + Water <=> L-asparagine + Glycine  (cytoplasm)
   Genes: ERR1022342.contigs.RAST.CDS.1788 or ERR1022342.contigs.RAST.CDS.895 or ERR1022342.contigs.RAST.CDS.1312

11. Hydrolysis of Glycyl-L-aspartate (GLYASP1c), EC 3.4.11.23
   Glycyl-L-aspartate + Water <=> L-aspartate + Glycine  (cytoplasm)
   Genes: ERR1022342.contigs.RAST.CDS.1788 or ERR1022342.contigs.RAST.CDS.895 or ERR1022342.contigs.RAST.CDS.1312

12. Hydrolysis of Glycyl-L-glutamine (GLYGLN1c), EC 3.4.11.23
   Glycyl-L-glutamine + Water <=> L-glutamine + Glycine  (cytoplasm)
   Genes: ERR1022342.contigs.RAST.CDS.1788 or ERR1022342.contigs.RAST.CDS.895 or ERR1022342.contigs.RAST.CDS.1312

13. Hydrolysis of Glycyl-L-glutamate (GLYGLU1c), EC 3.4.11.23
   Glycyl-L-glutamate + Water <=> L-glutamate + Glycine  (cytoplasm)
   Genes: ERR1022342.contigs.RAST.CDS.895 or ERR1022342.contigs.RAST.CDS.1788 or ERR1022342.contigs.RAST.CDS.1312

14. Hydrolysis of Glycylleucine (GLYLEUHYDROc), EC 3.4.11.2
   Glycylleucine + Water <=> Glycine + L-leucine  (cytoplasm)
   Genes: ERR1022342.contigs.RAST.CDS.1788 or ERR1022342.contigs.RAST.CDS.895 or ERR1022342.contigs.RAST.CDS.1312

15. Hydrolysis of Glycylphenylalanine (GLYPHEHYc), EC 3.4.11.2
   Glycylphenylalanine + Water <=> Glycine + L-phenylalanine  (cytoplasm)
   Genes: ERR1022342.contigs.RAST.CDS.895 or ERR1022342.contigs.RAST.CDS.1788 or ERR1022342.contigs.RAST.CDS.1312

16. Hydrolysis of Prolylglycine (GLYPROPRO1c), EC 3.4.13.18
   Glycylproline + Water <=> Glycine + L-proline  (cytoplasm)
   Genes: ERR1022342.contigs.RAST.CDS.895 or ERR1022342.contigs.RAST.CDS.1788 or ERR1022342.contigs.RAST.CDS.1312

17. Hydrolysis of Glycyl-L-tyrosine (GLYTYR1c), EC 3.4.11.23
   Glycyl-L-tyrosine + Water <=> Glycine + L-tyrosine  (cytoplasm)
   Genes: ERR1022342.contigs.RAST.CDS.1788 or ERR1022342.contigs.RAST.CDS.895 or ERR1022342.contigs.RAST.CDS.1312

18. Gly-Cys aminopeptidase (AMPTASEGC)
   Gly-Cys + Water => L-cysteine + Glycine  (cytoplasm)
   Genes: ERR1022342.contigs.RAST.CDS.895 or ERR1022342.contigs.RAST.CDS.1788 or ERR1022342.contigs.RAST.CDS.1312